Murein Biosynthesis in Streptococcus phocae subsp salmonis C 4
Subsystem of EMBL GEMs Streptococcus phocae subsp salmonis C 4, a genome-scale metabolic model of Streptococcus phocae subsp salmonis C 4. It holds 3 reactions and 4 genes.
The model file names no subsystems; reactions are grouped by the subsystem or pathway that their identifiers have in BiGG, VMH, KEGG or MetaCyc, so a group may be only a fragment of its pathway.

1. Murein polymerizing transglycosylase (MPTG)
   2 Undecaprenyl-diphospho-N-acetylmuramoyl-(N-acetylglucosamine)-L-ala-D-glu-meso-2,6-diaminopimeloyl-D-ala-D-ala [cytosol] → 2 H+ [cytosol] + 2 Undecaprenyl diphosphate [cytosol] + Two linked disacharide pentapeptide murein units (uncrosslinked, middle of chain) [periplasm]
   Genes: WP_037594304.1

2. Murein D,D-carboxypeptidase (murein5p5p) (periplasm) (MDDCP3pp), EC 3.4.16.4
   H2O + Two linked disacharide pentapeptide murein units (uncrosslinked, middle of chain) → D-Alanine + Two linked disacharide pentapeptide and tetrapeptide murein units (uncrosslinked, middle of chain)  (periplasm)
   Genes: WP_037596322.1 or WP_052123813.1 or WP_081949157.1

3. Murein D,D-carboxypeptidase (murein5p4p) (periplasm) (MDDCP4pp), EC 3.4.16.4
   H2O + Two linked disacharide pentapeptide and tetrapeptide murein units (uncrosslinked, middle of chain) → D-Alanine + Two linked disacharide tetrapeptide murein units (uncrosslinked, middle of chain)  (periplasm)
   Genes: WP_037596322.1 or WP_052123813.1 or WP_081949157.1